L-leucine biosynthesis in Pararhizobium antarcticum

Class: Amino-acid biosynthesis. Proteins placed by automatic annotation (unreviewed entries).

Sub-pathway: L-leucine from 3-methyl-2-oxobutanoate
Step 1 of 4: 2-isopropylmalate synthase (EC 2.3.3.13). Genes: leuA (AX760_02960, A0A657LS19)
  3-methyl-2-oxobutanoate + acetyl-CoA + H2O = (2S)-2-isopropylmalate + CoA + H(+) [RHEA:21524]
Step 2 of 4: 3-isopropylmalate dehydratase (EC 4.2.1.33). Genes: leuD (AX760_06820, A0A657LL86), leuC (AX760_12070, A0A657LW46)
  (2R,3S)-3-isopropylmalate = (2S)-2-isopropylmalate [RHEA:32287]
Step 3 of 4: 3-isopropylmalate dehydrogenase (EC 1.1.1.85). Genes: leuB (AX760_06810, A0A657LN60)
  (2R,3S)-3-isopropylmalate + NAD(+) = 4-methyl-2-oxopentanoate + CO2 + NADH [RHEA:32271]
